Biosynthesis of unsaturated fatty acids - Archangium violaceum
KEGG pathway avm01040
Organism: Archangium violaceum (Prokaryotes > Bacteria > Myxococcota > Archangium)
The steps and any description are KEGG's general ones. This genome's genes are matched to them by orthology.
Class: Metabolism > Lipid metabolism

## Reactions
* (6Z,9Z,12Z,15Z,18Z,21Z)-Tetracosahexaenoyl-CoA => (2E,6Z,9Z,12Z,15Z,18Z,21Z)-Tetracosaheptaenoyl-CoA. (6Z,9Z,12Z,15Z,18Z,21Z)-Tetracosahexaenoyl-CoA + Oxygen <=> (2E,6Z,9Z,12Z,15Z,18Z,21Z)-Tetracosaheptaenoyl-CoA + Hydrogen peroxide (R07934, EC 1.3.3.6). Catalysed by acyl-CoA oxidase: JQX13_30445.
* (6Z,9Z,12Z,15Z,18Z)-Tetracosapentaenoyl-CoA => (2E,6Z,9Z,12Z,15Z,18Z)-Tetracosahexaenoyl-CoA. (6Z,9Z,12Z,15Z,18Z)-Tetracosapentaenoyl-CoA + Oxygen <=> (2E,6Z,9Z,12Z,15Z,18Z)-Tetracosahexaenoyl-CoA + Hydrogen peroxide (R07950, EC 1.3.3.6). Catalysed by acyl-CoA oxidase: JQX13_30445.
* Palmitoyl-CoA => Hexadecanoic acid. Palmitoyl-CoA + H2O <=> CoA + Hexadecanoic acid (R01274, EC 3.1.2.2, 3.1.2.20, 3.1.2.-). Catalysed by acyl-CoA thioesterase I: JQX13_42700; acyl-CoA thioesterase II: tesB (JQX13_40475).
* Stearoyl-CoA => Oleoyl-CoA. Stearoyl-CoA + 2 Ferrocytochrome b5 + Oxygen + 2 H+ <=> Oleoyl-CoA + 2 Ferricytochrome b5 + 2 H2O (R02222, EC 1.14.19.1). Catalysed by stearoyl-CoA desaturase (Delta-9 desaturase): JQX13_04215, JQX13_29075.
* Palmitoyl-CoA => Palmitoleoyl-CoA. Palmitoyl-CoA + 2 Ferrocytochrome b5 + Oxygen + 2 H+ <=> Palmitoleoyl-CoA + 2 Ferricytochrome b5 + 2 H2O (R12173, EC 1.14.19.1). Catalysed by stearoyl-CoA desaturase (Delta-9 desaturase): JQX13_04215, JQX13_29075.
